DTMP biosynthesis via salvage pathway in Alsobacter soli

Class: Pyrimidine metabolism. Proteins placed by automatic annotation (unreviewed entries).

Sub-pathway: dTMP from thymine
Step 1 of 2: thymidine phosphorylase (EC 2.4.2.4); pyrimidine-nucleoside phosphorylase (EC 2.4.2.2). Genes: deoA (SLNSH_05425, A0A2T1HX19)
  thymidine + phosphate = 2-deoxy-alpha-D-ribose 1-phosphate + thymine [RHEA:16037]
